A KEGG organism pathway
Organism: Candidatus Profftella armatura DC (Prokaryotes > Bacteria > Betaproteobacteria > Profftella)
Derived from the reference map by orthology, which does not show that the pathway is active here.
Only part of this genome's gene assignments is listed here.

Genes
ligA (SSDC_00845): DNA ligase (NAD+) [K01972; EC 6.5.1.2]
dnaB (SSDC_01265): replicative DNA helicase [K02314; EC 5.6.2.3]
dnaG (SSDC_01835): DNA primase [K02316; EC 2.7.7.101]
dnaE (SSDC_01525): DNA polymerase III subunit alpha [K02337; EC 2.7.7.7]
dnaN (SSDC_01605): DNA polymerase III subunit beta [K02338; EC 2.7.7.7]
holC (SSDC_00750): DNA polymerase III subunit chi [K02339; EC 2.7.7.7]
holA (SSDC_01140): DNA polymerase III subunit delta [K02340; EC 2.7.7.7]
SSDC_01615: DNA polymerase III subunit delta' [K02341; EC 2.7.7.7]
dnaQ (SSDC_01360): DNA polymerase III subunit epsilon [K02342; EC 2.7.7.7]
dnaX (SSDC_01575): DNA polymerase III subunit gamma/tau [K02343; EC 2.7.7.7]
SSDC_01320: single-strand DNA-binding protein [K03111]

Name of this pathway: DNA replication - Candidatus Profftella armatura DC
KEGG pathway ssdc03030
Class: Genetic Information Processing > Replication and repair
